Molybdopterin biosynthesis in Desulfotalea psychrophila LSv54

Genome GCF_000025945.1 (Thermodesulfobacteriota); 12 of 12 orthologous groups present.

- ModA, ABC-type molybdate transport system, periplasmic component (COG0725): DP_RS02270 (WP_011187702.1, 251 aa), DP_RS02310 (WP_011187710.1, 240 aa), DP_RS02795 (WP_011187806.1, 326 aa), DP_RS06855 (WP_011188591.1, 261 aa)
- ModB, ABC-type molybdate transport system, permease component (COG4149): DP_RS02265 (WP_011187701.1, 227 aa), DP_RS02305 (WP_156792185.1, 223 aa)
- ModC, ABC-type molybdate transport system, ATPase component (COG4148): DP_RS02260 (WP_011187700.1, 347 aa)
- MoaA, GTP 3',8-cyclase MoaA (COG2896; EC 4.1.99.22): DP_RS11095 (WP_041277921.1, 348 aa), DP_RS15145 (WP_011190232.1, 336 aa)
  GTP + AH2 + S-adenosyl-L-methionine = (8S)-3',8-cyclo-7,8-dihydroguanosine 5'-triphosphate + 5'-deoxyadenosine + L-methionine + A + H(+)
- MoaC, Molybdenum cofactor biosynthesis enzyme MoaC (COG0315; EC 4.6.1.17): DP_RS07530 (WP_011188724.1, 164 aa)
  (8S)-3',8-cyclo-7,8-dihydroguanosine 5'-triphosphate = cyclic pyranopterin phosphate + diphosphate
- MoaE, Molybdopterin synthase catalytic subunit MoaE (COG0314; EC 2.8.1.12): DP_RS14565 (WP_011190116.1, 120 aa)
  2 [molybdopterin-synthase sulfur-carrier protein]-C-terminal-Gly-aminoethanethioate + cyclic pyranopterin phosphate + H2O = molybdopterin + 2 [molybdopterin-synthase sulfur-carrier protein]-C-terminal Gly-Gly + 2 H(+)
- MoaD, Molybdopterin synthase sulfur carrier subunit MoaD (COG1977; EC 2.8.1.12): DP_RS12540 (WP_011189718.1, 76 aa)
  2 [molybdopterin-synthase sulfur-carrier protein]-C-terminal-Gly-aminoethanethioate + cyclic pyranopterin phosphate + H2O = molybdopterin + 2 [molybdopterin-synthase sulfur-carrier protein]-C-terminal Gly-Gly + 2 H(+)
- MobA, Molybdopterin-guanine dinucleotide biosynthesis protein A (COG0746; EC 2.7.7.77): DP_RS14410 (WP_011190083.1, 311 aa)
  Mo-molybdopterin + GTP + H(+) = Mo-molybdopterin guanine dinucleotide + diphosphate
- MobB, Molybdopterin-guanine dinucleotide biosynthesis adapter protein (COG1763): DP_RS09000 (WP_011189007.1, 218 aa)
- ThiF, Molybdopterin biosynthesis adenylyltransferase (COG0476; EC 2.7.7.80): DP_RS08565 (WP_156792243.1, 283 aa)
  [molybdopterin-synthase sulfur-carrier protein]-C-terminal Gly-Gly + ATP + H(+) = [molybdopterin-synthase sulfur-carrier protein]-C-terminal Gly-Gly-AMP + diphosphate
- MoeA, Molybdopterin Mo-transferase (COG0303; EC 2.10.1.1): DP_RS01350 (WP_041277481.1, 338 aa), DP_RS04355 (WP_011188105.1, 395 aa), DP_RS08760 (WP_011188962.1, 340 aa), DP_RS12525 (WP_011189715.1, 421 aa), DP_RS12530 (WP_011189716.1, 644 aa), DP_RS15140 (WP_011190231.1, 411 aa)
  adenylyl-molybdopterin + molybdate = Mo-molybdopterin + AMP + H(+)
- MoaB, Molybdopterin adenylyltransferase MoaB/MogA (COG0521; EC 2.7.7.75): DP_RS12160 (WP_228130144.1, 170 aa)
  molybdopterin + ATP + H(+) = adenylyl-molybdopterin + diphosphate
